Glycerol Metabolism IV (Glycerophosphoglycerol) (PW557453)

Organism: Paenibacillus lactis 154
Category: Metabolic
Propagated by homology from PW000917

Summary
Glycerol metabolism starts with glycerol is introduced into the cytoplasm through a glycerol channel GlpF Glycerol is then phosphorylated through an ATP mediated glycerol kinase resulting in a Glycerol 3-phosphate. This compound can also be obtained through glycerophosphoglycerol reacting with water through a glycerophosphoryl diester phosphodiesterase producing a benzyl alcohol, a hydrogen ion and a glycerol 3-phosphate or the campound can be introduced into the cytoplasm through a glycerol-3-phosphate:phosphate antiporter. Glycerol 3-phosphate is then metabolized into a dihydroxyacetone phosphate in both aerobic or anaerobic conditions. In anaerobic conditions the metabolism is done through the reaction of glycerol 3-phosphate with a menaquinone mediated by a glycerol-3-phosphate dehydrogenase protein complex. In aerobic conditions, the metabolism is done through the reaction of glycerol 3-phosphate with ubiquinone mediated by a glycerol-3-phosphate dehydrogenase [NAD(P]+]. Dihydroxyacetone phosphate is then introduced into the fructose metabolism by turning a dihydroxyacetone into an isomer through a triosephosphate isomerase resulting in a D-glyceraldehyde 3-phosphate which in turn reacts with a phosphate through a NAD dependent Glyceraldehyde 3-phosphate dehydrogenase resulting in a glyceric acid 1,3-biphosphate. This compound is desphosphorylated by a phosphoglycerate kinase resulting in a 3-phosphoglyceric acid.This compound in turn can either react with a 2,3-bisphosphoglycerate-independent phosphoglycerate mutase or a 2,3-bisphosphoglycerate-independent phosphoglycerate mutase resulting in a 2-phospho-D-glyceric acid. This compound interacts with an enolase resulting in a phosphoenolpyruvic acid and water. Phosphoenolpyruvic acid can react either through a AMP driven phosphoenoylpyruvate synthase or a ADP driven pyruvate kinase protein complex resulting in a pyruvic acid. Pyruvic acid reacts with CoA through a NAD driven pyruvate dehydrogenase complex resulting in a carbon dioxide and a Acetyl-CoA which gets incorporated into the TCA cycle pathway.

Reactions among these elements
1. Dihydroxyacetone phosphate <=> D-Glyceraldehyde 3-phosphate; catalyst: Triosephosphate isomerase, triosephosphate isomerase
2. D-Glyceraldehyde 3-phosphate + NAD => Glyceric acid 1,3-biphosphate + Phosphate + NADH; catalyst: Glyceraldehyde-3-phosphate dehydrogenase
3. Glyceric acid 1,3-biphosphate + Adenosine diphosphate => Adenosine triphosphate + 3-Phosphoglyceric acid; catalyst: phosphoglycerate kinase
4. 3-Phosphoglyceric acid => 2-Phospho-D-glyceric acid; catalyst: 2,3-bisphosphoglycerate-independent phosphoglycerate mutase, phosphoglycerate mutase
5. Dihydroxyacetone phosphate + NADH + Hydrogen Ion <=> Glycerol 3-phosphate + NAD; catalyst: Glycerol-3-phosphate dehydrogenase
6. Phosphoenolpyruvic acid + Adenosine diphosphate + Hydrogen Ion => Adenosine triphosphate + Pyruvic acid; catalyst: pyruvate kinase, Pyruvate kinase
7. NAD + Coenzyme A + Pyruvic acid => Acetyl-CoA + Carbon dioxide + NADH
8. β-D-Glucose 6-phosphate <=> Fructose 6-phosphate; catalyst: Glucose-6-phosphate isomerase
9. Fructose 6-phosphate + Phosphate => Fructose 1,6-bisphosphate + Water; catalyst: fructose-1,6-bisphosphatase
10. Fructose 6-phosphate + Adenosine triphosphate => Fructose 1,6-bisphosphate + Hydrogen Ion + Adenosine diphosphate; catalyst: ATP-dependent 6-phosphofructokinase

Proteins
Fructose-1,6-bisphosphatase; Inositol monophosphatase; Phosphoglycerate kinase; Transcriptional regulator; Pyruvate kinase; 5'-nucleotidase; Glycerophosphoryl diester phosphodiesterase; Glycerol-3-phosphate dehydrogenase; Oxidoreductase; Glycolate oxidase iron-sulfur subunit; ATP-dependent 6-phosphofructokinase; Kinase; Glyceraldehyde-3-phosphate dehydrogenase; Glycerol-3-phosphate dehydrogenase [NAD(P)+]; Triosephosphate isomerase; Phosphoglycerate mutase; 2,3-bisphosphoglycerate-independent phosphoglycerate mutase; Glucose-6-phosphate isomerase; Phosphocarrier protein HPr; Pgi

Genes in the diagram
PaelaDRAFT_0142, PaelaDRAFT_0227, PaelaDRAFT_0307, PaelaDRAFT_2117, PaelaDRAFT_5853

Compounds and other labels in the diagram
2-Phospho-D-glyceric acid; 3-Phosphoglyceric acid; Acetyl-CoA; Adenosine diphosphate; Adenosine monophosphate; Adenosine triphosphate; Benzyl alcohol; Calcium; Carbon dioxide; Coenzyme A; D-Glyceraldehyde 3-phosphate; Dihydroxyacetone phosphate; FAD; Fructose 1,6-bisphosphate; Fructose 6-phosphate; Glucose; Glyceric acid 1,3-biphosphate; Glycerol; Glycerol 3-phosphate; Glycerophosphoglycerol; Hydrogen Ion; Magnesium; Menaquinol 8; menaquinone-8; NAD; NADH; Phosphate; Phosphoenolpyruvic acid; Protein; Pyruvate; Pyruvic acid; transcriptional regulator; Ubiquinol-1; Ubiquinone-1; Water; β-D-Glucose 6-phosphate